acetaldehyde biosynthesis I

Organism: Zea mays CML69
Source: MaizeGDB_E2P2_CML69 E2P2 pathway table (computationally predicted pathway/genome database)

Identifier: PWY-6333
Synonyms: anoxic acetaldehyde biosynthesis; flooding related acetaldehyde biosynthesis
Pathway class: Acetaldehyde Biosynthesis
Linked pathways: pyruvate -> glycolysis I (from glucose 6-phosphate)
Evidence in the reference record: experimental
References: PMID 12857811

Summary (from the reference record of this pathway):
Acetaldehyde is one of the products that are released by plants into the atmosphere. This compound is reactive and of immense interest to atmospheric chemists, who are not able to account for large amounts of biogenic acetaldehyde [PMID 19538397]. This pathway describes the biosynthesis of acetaldehyde under flooding conditions. Under these conditions acetaldehyde is primarily emmited from the roots. One source of acetaldehyde is ethanol, which is produced under anoxic conditions. The ethanol is reduced to acetaldehyde by alcohol dehydrogenase enzymes. Another source for acetaldehyde is pyruvate. The roots use glycosis as the main source of ATP under flooding, resulting in pyruvate formation. The pyruvate is decarboxylated by the pyruvate decarboxylase (PDC) to form acetaldehyde. Pyruvic decarboxylase (PDC) is essential for the survival of plants under anaerobic conditions [PMID 8806407]. Sequence comparison of cis-regulating signals of acetaldehyde dehydrogenase (adh) from different species such as Nicotiana tabacum, Pisum sativum and Zea mays showed that a short stretch of the promoter region may be involved in the anaerobic regulation of plant adh genes [PMID 3309331].

Reactions in order:
1. ethanol + NAD+ <=> acetaldehyde + NADH + H+ (EC 1.1.1.1; ALCOHOL-DEHYDROG-RXN)
   enzyme: alcohol dehydrogenase, encoded by Zm00020ab007320, Zm00020ab007330, Zm00020ab026790, Zm00020ab026800, Zm00020ab026810, Zm00020ab057050, Zm00020ab170090, Zm00020ab184640, Zm00020ab187780, Zm00020ab213720, Zm00020ab262220

Genes (11): Zm00020ab007320, Zm00020ab007330, Zm00020ab026790, Zm00020ab026800, Zm00020ab026810, Zm00020ab057050, Zm00020ab170090, Zm00020ab184640, Zm00020ab187780, Zm00020ab213720, Zm00020ab262220
